RNA biosynthesis > transcriptional regulation > transcription factor (FRS/FRF)
Erigeron canadensis, MapMan bin assignment (PLAZA 5.0)

Identifier: 15.5.44
Parent bin: RNA biosynthesis > transcriptional regulation

Genes assigned to this bin (228):
ECA232G0136, ECA232G0382, ECA232G0496, ECA232G0916, ECA232G1086, ECA232G1340, ECA232G1430, ECA232G1583, ECA232G1658, ECA232G1672, ECA232G1833, ECA232G1857, ECA232G1989, ECA232G2031, ECA232G2043, ECA232G2231, ECA232G2870, ECA232G3502, ECA232G3973, ECA232G4245, ECA232G4650, ECA232G4828, ECA233G0058, ECA233G0097, ECA233G0164,
ECA233G0460, ECA233G0535, ECA233G0601, ECA233G0928, ECA233G1000, ECA233G1430, ECA233G1500, ECA233G1670, ECA233G1714, ECA233G1735, ECA233G1818, ECA233G1852, ECA233G2022, ECA233G2386, ECA233G2415, ECA233G2490, ECA233G2651, ECA233G2800, ECA233G2929, ECA233G3236, ECA233G3263, ECA233G3507, ECA233G3572, ECA233G3926, ECA233G3993,
ECA233G4300, ECA233G4603, ECA233G4847, ECA233G5204, ECA233G5436, ECA233G5486, ECA233G5688, ECA233G5888, ECA233G5937, ECA233G6020, ECA233G6058, ECA234G0373, ECA234G0407, ECA234G1086, ECA234G1534, ECA234G1628, ECA234G1676, ECA234G2387, ECA234G2807, ECA234G2878, ECA234G2892, ECA234G2947, ECA234G2985, ECA234G3364, ECA234G3756,
ECA234G3910, ECA234G3992, ECA234G4087, ECA234G4233, ECA234G4315, ECA234G4358, ECA234G4538, ECA234G4595, ECA234G4721, ECA234G4732, ECA234G4851, ECA236G0208, ECA236G0592, ECA236G0889, ECA236G1292, ECA236G1345, ECA236G1456, ECA236G1484, ECA236G1496, ECA236G1758, ECA236G1874, ECA236G2161, ECA236G2552, ECA236G2686, ECA236G2698,
ECA236G2721, ECA236G2762, ECA236G3194, ECA236G3426, ECA236G3455, ECA236G3883, ECA236G4225, ECA236G4481, ECA236G4840, ECA238G0142, ECA238G0146, ECA238G0322, ECA238G0332, ECA238G0354, ECA238G0358, ECA238G1220, ECA238G1387, ECA238G1465, ECA238G1679, ECA238G2518, ECA238G2604, ECA238G2966, ECA238G2976, ECA238G3256, ECA238G3308,
ECA238G3393, ECA238G3531, ECA238G3671, ECA238G3672, ECA238G3680, ECA238G3905, ECA238G3937, ECA238G4132, ECA238G4387, ECA240G0018, ECA240G0117, ECA240G0528, ECA240G0797, ECA240G0900, ECA240G0947, ECA240G0952, ECA240G0967, ECA240G1438, ECA240G1554, ECA240G1678, ECA240G2015, ECA240G2144, ECA240G2379, ECA240G2928, ECA240G3205,
ECA240G3249, ECA240G3819, ECA240G3974, ECA240G4011, ECA240G4055, ECA240G4089, ECA240G4116, ECA240G4651, ECA240G4687, ECA240G4698, ECA240G4748, ECA240G4794, ECA240G4816, ECA246G0213, ECA246G0555, ECA246G0786, ECA246G0852, ECA246G0965, ECA246G1317, ECA246G1394, ECA246G2028, ECA246G2119, ECA246G2168, ECA246G2836, ECA246G2978,
ECA246G3143, ECA246G3213, ECA246G4274, ECA246G4560, ECA246G4698, ECA247G0154, ECA247G0158, ECA247G0301, ECA247G0434, ECA247G0515, ECA247G1005, ECA247G1019, ECA247G1374, ECA247G1397, ECA247G1422, ECA247G1640, ECA247G1672, ECA247G1682, ECA247G1695, ECA247G2217, ECA247G2262, ECA247G2579, ECA247G2707, ECA247G2926, ECA247G2949,
ECA247G2988, ECA247G3130, ECA247G3388, ECA247G3391, ECA247G3404, ECA247G3415, ECA247G3727, ECA247G3839, ECA247G3880, ECA248G0094, ECA248G0177, ECA248G0437, ECA248G0919, ECA248G1238, ECA248G1631, ECA248G1733, ECA248G2240, ECA248G2249, ECA248G2697, ECA248G3349, ECA248G3414, ECA248G3528, ECA248G3698, ECA248G3786, ECA248G3848,
ECA248G3866, ECA248G3891, ECA248G3957
